A KEGG organism pathway
Organism: Burkholderia mallei NCTC 10247 (Prokaryotes > Bacteria > Betaproteobacteria > Burkholderia)
Derived from the reference map by orthology, which does not show that the pathway is active here.

Reactions
* 1D-myo-Inositol 3-phosphate => myo-Inositol. 1D-myo-Inositol 3-phosphate + H2O <=> myo-Inositol + Orthophosphate (R01187, EC 3.1.3.25). Catalysed by myo-inositol-1(or 4)-monophosphatase: suhB (BMA10247_1441).
* 1-Phosphatidyl-D-myo-inositol => Inositol 1-phosphate. 1-Phosphatidyl-D-myo-inositol + H2O <=> Inositol 1-phosphate + 1,2-Diacyl-sn-glycerol (R03332, EC 3.1.4.3). Catalysed by phospholipase C: BMA10247_1027, plcN-2 (BMA10247_1743), plcN (BMA10247_A0095), BMA10247_A1368, BMA10247_A1822.
* Inositol 1-phosphate => myo-Inositol. Inositol 1-phosphate + H2O <=> myo-Inositol + Orthophosphate (R01185, EC 3.1.3.25). Catalysed by myo-inositol-1(or 4)-monophosphatase: suhB.
* myo-Inositol <=> 2,4,6/3,5-Pentahydroxycyclohexanone. myo-Inositol + NAD+ <=> 2,4,6/3,5-Pentahydroxycyclohexanone + NADH + H+ (R01183, EC 1.1.1.18). Catalysed by myo-inositol 2-dehydrogenase / D-chiro-inositol 1-dehydrogenase: BMA10247_0731, BMA10247_0732.
* 2,4,6/3,5-Pentahydroxycyclohexanone <=> 3D-3,5/4-Trihydroxycyclohexane-1,2-dione. 2,4,6/3,5-Pentahydroxycyclohexanone <=> 3D-3,5/4-Trihydroxycyclohexane-1,2-dione + H2O (R02782, EC 4.2.1.44). Catalysed by inosose dehydratase: BMA10247_0724.
* 3D-3,5/4-Trihydroxycyclohexane-1,2-dione => 5-Deoxy-D-glucuronate. 3D-3,5/4-Trihydroxycyclohexane-1,2-dione + H2O <=> 5-Deoxy-D-glucuronate (R08603, EC 3.7.1.22). Catalysed by 3D-(3,5/4)-trihydroxycyclohexane-1,2-dione acylhydrolase (decyclizing): iolD (BMA10247_0725).
* 5-Deoxy-D-glucuronate <=> 2-Deoxy-5-keto-D-gluconic acid (R08503, EC 5.3.1.30). Catalysed by 5-deoxy-glucuronate isomerase: iolB (BMA10247_0723).
* 2-Deoxy-5-keto-D-gluconic acid => 2-Deoxy-5-keto-D-gluconic acid 6-phosphate. 2-Deoxy-5-keto-D-gluconic acid + ATP <=> 2-Deoxy-5-keto-D-gluconic acid 6-phosphate + ADP (R05661, EC 2.7.1.92). Catalysed by 5-dehydro-2-deoxygluconokinase: BMA10247_0726.
* 3-Oxopropanoate => Acetyl-CoA. 3-Oxopropanoate + CoA + NAD+ <=> Acetyl-CoA + CO2 + NADH + H+ (R00705, EC 1.2.1.18, 1.2.1.27). Catalysed by malonate-semialdehyde dehydrogenase (acetylating) / methylmalonate-semialdehyde dehydrogenase: mmsA_1 (BMA10247_2990), mmsA_2 (BMA10247_A1453).
* 3-Oxopropanoate => Acetyl-CoA. 3-Oxopropanoate + CoA + NADP+ <=> Acetyl-CoA + CO2 + NADPH + H+ (R00706, EC 1.2.1.18). Catalysed by malonate-semialdehyde dehydrogenase (acetylating) / methylmalonate-semialdehyde dehydrogenase: mmsA_1, mmsA_2.
* Glycerone phosphate => D-Glyceraldehyde 3-phosphate. D-Glyceraldehyde 3-phosphate <=> Glycerone phosphate (R01015, EC 5.3.1.1). Catalysed by triosephosphate isomerase (TIM): tpiA (BMA10247_0410).
* myo-Inositol 4-phosphate => myo-Inositol. myo-Inositol 4-phosphate + H2O <=> myo-Inositol + Orthophosphate (R01186, EC 3.1.3.25). Catalysed by myo-inositol-1(or 4)-monophosphatase: suhB.
* 1D-chiro-Inositol <=> 1-Keto-D-chiro-inositol. 1D-chiro-Inositol + NAD+ <=> 1-Keto-D-chiro-inositol + NADH + H+ (R09951, EC 1.1.1.369). Catalysed by myo-inositol 2-dehydrogenase / D-chiro-inositol 1-dehydrogenase: BMA10247_0731, BMA10247_0732.

Name of this pathway: Inositol phosphate metabolism - Burkholderia mallei NCTC 10247
KEGG pathway bmn00562
Class: Metabolism > Carbohydrate metabolism
